One subsystem of Gut microbiome atlas model msp_1870, a genome-scale metabolic model of unclassified Odoribacteraceae (metagenomic species pangenome msp_1870): 3 reactions.
The model file names no subsystems; reactions are grouped by the subsystem or pathway that their identifiers have in BiGG, VMH, KEGG or MetaCyc, so a group may be only a fragment of its pathway.

1. beta-D-Galactosyl-1,4-beta-D-glucosylceramide galactohydrolase, EC 3.2.1.23
   H2O + LacCer → beta D-Galactose + Glucocerebroside  (cytosol)

2. Sulfatide sulfohydrolase, EC 3.1.6.1, 3.1.6.8
   H2O + Sulfatide → Sulfate + H+ + Cerebroside  (cytosol)

3. beta-D-Galactosyl-1,4-beta-D-glucosylceramide galactohydrolase, EC 3.2.1.23
   H2O + LacCer → Galactose + Glucocerebroside  (cytosol)

Subsystem: Sphingolipid metabolism